DNA damage response > DNA damage sensing and signalling > DNA damage response regulator (SOG1)
Vanilla planifolia, MapMan bin assignment (PLAZA 5.0)

Identifier: 14.1.2
Parent bin: DNA damage response > DNA damage sensing and signalling

Genes assigned to this bin (2):
- HPP92_020248
- HPP92_024274
